Organism: Pisum sativum
Source: MapMan bin assignment (PLAZA 5.0)

Endomembrane system (23):
Psat0s2545g0040, Psat2g035640, Psat3g010320, Psat5g062320, Psat4g112640, Psat1g043400, Psat5g301720, Psat6g034320, Psat6g198120, Psat5g119600, Psat4g014960, Psat3g085080, Psat5g204840, Psat4g156000, Psat4g047040, Psat0s1842g0080, Psat7g214000, Psat0s3378g0040, Psat1g027880, Psat5g095200, Psat1g027920, Psat6g242560, Psat3g108120

Mitochondrion (19):
Psat4g213560, Psat0ss2010g0040, Psat7g018480, Psat4g196840, Psat7g019640, Psat4g049720, Psat2g188080, Psat4g168600, Psat1g006560, Psat7g187560, Psat4g145440, Psat4g145400, Psat1g077200, Psat5g230800, Psat6g200880, Psat0s3048g0160, Psat6g103920, Psat6g153200, Psat7g187520

Plastid (10):
Psat3g087360, Psat2g033960, Psat5g085360, Psat0s4267g0040, Psat7g065680, Psat6g138640, Psat5g045160, Psat7g013400, Psat6g123600, Psat2g189160

MapMan bin: Protein modification > targeting peptide maturation
Identifier: 18.11
Parent bin: Protein modification
Child terms with annotated genes: Protein modification > targeting peptide maturation > endomembrane system (23); Protein modification > targeting peptide maturation > mitochondrion (19); Protein modification > targeting peptide maturation > plastid (10)
